Organism: Hujiaoplasma nucleasis. Proteins placed by automatic annotation (unreviewed entries).

Other members. Genes: efp (HF295_02320, A0A7L6N0H5)

Pathway: polypeptide chain elongation (protein biosynthesis) in Hujiaoplasma nucleasis.
